Purine metabolism in unclassified Oscillospiraceae (metagenomic species pangenome msp_0822)
Subsystem of Gut microbiome atlas model msp_0822, a genome-scale metabolic model of unclassified Oscillospiraceae (metagenomic species pangenome msp_0822). It holds 35 reactions.
The model file names no subsystems; reactions are grouped by the subsystem or pathway that their identifiers have in BiGG, VMH, KEGG or MetaCyc, so a group may be only a fragment of its pathway.

- H2O + ATP → ADP + Phosphate + H+ in the cytosol. ATP phosphohydrolase (protein-secreting) (EC 3.6.1.3, 3.6.1.5, 3.6.1.8, 3.6.1.15, 3.6.3.1, 3.6.3.2, 3.6.3.3, 3.6.3.4, 3.6.3.5, 3.6.3.6, 3.6.3.7, 3.6.3.8, 3.6.3.9, 3.6.3.10, 3.6.3.11, 3.6.3.12, 3.6.3.14, 3.6.3.15, 3.6.3.16, 3.6.3.17, 3.6.3.18, 3.6.3.19, 3.6.3.20, 3.6.3.21, 3.6.3.22, 3.6.3.23, 3.6.3.24, 3.6.3.25, 3.6.3.26, 3.6.3.27, 3.6.3.28, 3.6.3.29, 3.6.3.30, 3.6.3.31, 3.6.3.32, 3.6.3.33, 3.6.3.34, 3.6.3.35, 3.6.3.36, 3.6.3.37, 3.6.3.38, 3.6.3.39, 3.6.3.40, 3.6.3.41, 3.6.3.42, 3.6.3.43, 3.6.3.44, 3.6.3.46, 3.6.3.47, 3.6.3.48, 3.6.3.49, 3.6.3.50, 3.6.3.51, 3.6.3.52, 3.6.3.53, 3.6.4.1, 3.6.4.2, 3.6.4.3, 3.6.4.4, 3.6.4.5, 3.6.4.6, 3.6.4.7, 3.6.4.8, 3.6.4.9, 3.6.4.10, 3.6.4.11, 3.6.1.-), no gene assigned.
- ATP + AMP ⇌ 2 ADP in the cytosol. ATP:AMP phosphotransferase (EC 2.7.4.3), no gene assigned.
- ATP + CO2 + NH3 ⇌ ADP + H+ + Carbamoylphosphate in the cytosol. ATP:carbamate phosphotransferase (EC 2.7.2.2), no gene assigned.
- ATP + GTP → AMP + Guanosine 5'-triphosphate,3'-diphosphate in the cytosol. ATP:GTP 3'-pyrophosphotransferase (EC 2.7.6.5), no gene assigned.
- GDP + Phosphoenolpyruvate → Pyruvate + GTP in the cytosol. GTP:pyruvate O2-phosphotransferase (EC 2.7.1.40), no gene assigned.
- H2O + ADPribose → AMP + ribose-5-phosphate in the cytosol. ADPribose ribophosphohydrolase (EC 3.6.1.13), no gene assigned.
- H2O + L-Glutamine + PRPP → PPi + L-Glutamate + 5-Phosphoribosylamine in the cytosol. 5-Phosphoribosylamine:pyrophosphate phosphoribosyltransferase (EC 2.4.2.14), no gene assigned.
- ATP + Glycine + 5-Phosphoribosylamine → ADP + Phosphate + H+ + GAR in the cytosol. 5-Phospho-D-ribosylamine:glycine ligase (ADP-forming) (EC 6.3.4.13), no gene assigned.
- Phosphate + H+ + Adenosine ⇌ Adenine + Ribose 1-phosphate in the cytosol. Adenosine:orthophosphate ribosyltransferase (EC 2.4.2.1), no gene assigned.
- PRPP + Adenine → PPi + AMP in the cytosol. AMP:pyrophosphate phosphoribosyltransferase (EC 2.4.2.7, 2.4.2.8), no gene assigned.
- H2O + H+ + Adenine → NH3 + HYXN in the cytosol. Adenine aminohydrolase (EC 3.5.4.2), no gene assigned.
- PRPP + HYXN → PPi + IMP in the cytosol. IMP:pyrophosphate phosphoribosyltransferase (EC 2.4.2.8), no gene assigned.
- H2O + NAD + HYXN ⇌ NADH + H+ + XAN in the cytosol. Xanthine:NAD+ oxidoreductase (EC 1.17.1.4, 1.1.1.204), no gene assigned.
- H2O + NAD + XAN → NADH + H+ + Urate in the cytosol. xanthine:NAD+ oxidoreductase (EC 1.17.1.4, 1.1.1.204), no gene assigned.
- PRPP + XAN → PPi + XMP in the cytosol. XMP:pyrophosphate phosphoribosyltransferase (EC 2.4.2.22, 2.4.2.8), no gene assigned.
- ATP + NH3 + XMP ⇌ PPi + AMP + H+ + GMP in the cytosol. Xanthosine-5'-phosphate:ammonia ligase (AMP-forming) (EC 6.3.4.1, 6.3.5.2), no gene assigned.
- ATP + GMP ⇌ ADP + GDP in the cytosol. ATP:(d)GMP phosphotransferase (EC 2.7.4.8), no gene assigned.
- H2O + GMP → Phosphate + H+ + Guanosine in the cytosol. Guanosine 5'-monophosphate phosphohydrolase (EC 3.1.3.5, 3.1.3.5), no gene assigned.
- Phosphate + H+ + Guanosine ⇌ Guanine + Ribose 1-phosphate in the cytosol. guanosine:orthophosphate ribosyltransferase (EC 2.4.2.1, 2.4.2.15), no gene assigned.
- PRPP + Guanine → PPi + GMP in the cytosol. GMP:pyrophosphate phosphoribosyltransferase (EC 2.4.2.7, 2.4.2.8, 2.4.2.22), no gene assigned.
- H2O + H+ + Guanine → NH3 + XAN in the cytosol. Guanine aminohydrolase (EC 3.5.4.3), no gene assigned.
- Phosphate + H+ + Xanthosine ⇌ XAN + Ribose 1-phosphate in the cytosol. Xanthosine:orthophosphate ribosyltransferase (EC 2.4.2.1), no gene assigned.
- Phosphate + H+ + Inosine ⇌ HYXN + Ribose 1-phosphate in the cytosol. inosine:orthophosphate ribosyltransferase (EC 2.4.2.1, 2.4.2.15), no gene assigned.
- Phosphate + H+ + Deoxyinosine ⇌ HYXN + deoxyribose-1-phosphate in the cytosol. Deoxyinosine:orthophosphate ribosyltransferase (EC 2.4.2.1, 2.4.2.4), no gene assigned.
- Phosphate + H+ + Deoxyguanosine ⇌ Guanine + deoxyribose-1-phosphate in the cytosol. Deoxyguanosine:orthophosphate ribosyltransferase (EC 2.4.2.1, 2.4.2.4), no gene assigned.
- Phosphate + H+ + Deoxyadenosine ⇌ Adenine + deoxyribose-1-phosphate in the cytosol. Deoxyadenosine:orthophosphate ribosyltransferase (EC 2.4.2.1, 2.4.2.4), no gene assigned.
- H2O + ATP + L-Glutamine + XMP → PPi + AMP + L-Glutamate + H+ + GMP in the cytosol. Xanthosine-5'-phosphate:L-glutamine amido-ligase (AMP-forming) (EC 6.3.5.2), no gene assigned.
- H2O + dGMP → Phosphate + H+ + Deoxyguanosine in the cytosol. 2'-Deoxyguanosine 5'-monophosphate phosphohydrolase (EC 3.1.3.5, 3.1.3.5), no gene assigned.
- H+ + Deoxyguanosine + Triphosphate → H2O + dGTP in the cytosol. dGTP triphosphohydrolase (EC 3.1.5.1), no gene assigned.
- ATP + dGMP ⇌ ADP + dGDP in the cytosol. ATP:(d)GMP phosphotransferase (EC 2.7.4.12, 2.7.4.8), no gene assigned.
- Phosphoenolpyruvate + dGDP → Pyruvate + dGTP in the cytosol. dATP:pyruvate O2-phosphotransferase (EC 2.7.1.40), no gene assigned.
- PRPP + 5-Amino-4-imidazolecarboxyamide → PPi + AICAR in the cytosol. 1-(5'-Phosphoribosyl)-5-amino-4-imidazolecarboxamide:pyrophosphate (EC 2.4.2.7), no gene assigned.
- H2O + ATP + L-Glutamine + N-Formyl-GAR → ADP + Phosphate + L-Glutamate + H+ + 5'-Phosphoribosylformylglycinamidine in the cytosol. 5'-Phosphoribosylformylglycinamide:L-glutamine amido-ligase (EC 6.3.5.3), no gene assigned.
- ATP + 5'-Phosphoribosylformylglycinamidine ⇌ ADP + Phosphate + H+ + AIR in the cytosol. 2-(Formamido)-N1-(5-phosphoribosyl)acetamidine cyclo-ligase (EC 6.3.3.1), no gene assigned.
- GTP + trdrd → H2O + dGTP + trdox in the cytosol. Ribonucleotide reductase: GTP (EC 1.17.4.2), no gene assigned.